Pathway: Glyoxylate and dicarboxylate metabolism - Yersinia hibernica CFS1934
KEGG pathway yhi00630
Organism: Yersinia hibernica CFS1934 (Prokaryotes > Bacteria > Enterobacteria > Yersinia)
Projected from a reference pathway through KEGG orthologs, so not all of it need apply to this organism.
Class: Metabolism > Carbohydrate metabolism

Glyoxylate cycle (module M00012, complete in this genome)
(1) Acetyl-CoA + Oxaloacetate <=> Citrate. Citrate + CoA <=> Acetyl-CoA + H2O + Oxaloacetate (R00351, EC 2.3.3.1). Catalysed by citrate synthase: D5F51_12720.
(2) Citrate <=> cis-Aconitate. Citrate <=> cis-Aconitate + H2O (R01325, EC 4.2.1.3). Catalysed by aconitate hydratase: acnA (D5F51_09080); aconitate hydratase 2 / 2-methylisocitrate dehydratase: acnB (D5F51_04390).
(3) cis-Aconitate <=> Isocitrate. Isocitrate <=> cis-Aconitate + H2O (R01900, EC 4.2.1.3). Catalysed by aconitate hydratase: acnA; aconitate hydratase 2 / 2-methylisocitrate dehydratase: acnB.
(4) Isocitrate => Glyoxylate. Isocitrate <=> Succinate + Glyoxylate (R00479, EC 4.1.3.1). Catalysed by isocitrate/methylisocitrate lyase: aceA (D5F51_20510).
(5) Acetyl-CoA + Glyoxylate <=> (S)-Malate. (S)-Malate + CoA <=> Acetyl-CoA + H2O + Glyoxylate (R00472, EC 2.3.3.9). Catalysed by malate synthase: D5F51_20515.
(6) (S)-Malate <=> Oxaloacetate. (S)-Malate + NAD+ <=> Oxaloacetate + NADH + H+ (R00342, EC 1.1.1.37). Catalysed by malate dehydrogenase: D5F51_02345.

Further reactions
(R)-Methylmalonyl-CoA <=> Succinyl-CoA (R00833, EC 5.4.99.2). Catalysed by methylmalonyl-CoA mutase: D5F51_07725.
2-Phosphoglycolate => Glycolate. 2-Phosphoglycolate + H2O <=> Glycolate + Orthophosphate (R01334, EC 3.1.3.18). Catalysed by phosphoglycolate phosphatase: D5F51_21005.
Hydrogen peroxide => Oxygen. 2 Hydrogen peroxide <=> Oxygen + 2 H2O (R00009, EC 1.11.1.6). Catalysed by catalase: D5F51_05370.
Glycine => L-Serine. 5,10-Methylenetetrahydrofolate + Glycine + H2O <=> Tetrahydrofolate + L-Serine (R00945, EC 2.1.2.1). Catalysed by glycine hydroxymethyltransferase: D5F51_16270.
Hydroxypyruvate => D-Glycerate. D-Glycerate + NAD+ <=> Hydroxypyruvate + NADH + H+ (R01388, EC 1.1.1.81). Catalysed by glyoxylate/hydroxypyruvate/2-ketogluconate reductase: ghrB (D5F51_21980); glyoxylate/hydroxypyruvate reductase: ghrA (D5F51_09790).
Hydroxypyruvate => D-Glycerate. D-Glycerate + NADP+ <=> Hydroxypyruvate + NADPH + H+ (R01392, EC 1.1.1.79, 1.1.1.81). Catalysed by glyoxylate/hydroxypyruvate/2-ketogluconate reductase: ghrB; glyoxylate/hydroxypyruvate reductase: ghrA.
Glycine => Ammonia. Glycine + Tetrahydrofolate + NAD+ <=> 5,10-Methylenetetrahydrofolate + Ammonia + CO2 + NADH + H+ (R01221, EC 1.4.1.27). Catalysed by glycine cleavage system P protein (glycine dehydrogenase): D5F51_17675; dihydrolipoyl dehydrogenase: D5F51_00665, lpdA (D5F51_04370); glycine cleavage system T protein (aminomethyltransferase): gcvT (D5F51_17685); glycine cleavage system H protein: gcvH (D5F51_17680).
L-Glutamate => L-threo-3-Methylaspartate. L-threo-3-Methylaspartate <=> L-Glutamate (R00262, EC 5.4.99.1). Catalysed by methylaspartate mutase sigma subunit: D5F51_21345; methylaspartate mutase epsilon subunit: D5F51_21355.
L-threo-3-Methylaspartate => Mesaconate. L-threo-3-Methylaspartate <=> Mesaconate + Ammonia (R03696, EC 4.3.1.2). Catalysed by methylaspartate ammonia-lyase: D5F51_21360.
Formate <=> CO2. Formate + NAD+ <=> H+ + CO2 + NADH (R00519, EC 1.17.1.9). Catalysed by formate dehydrogenase major subunit: fdnG (D5F51_21885); formate dehydrogenase iron-sulfur subunit: fdxH (D5F51_21880); formate dehydrogenase subunit gamma: D5F51_21875.
Glycolate <=> Glyoxylate. Glycolate + NADP+ <=> Glyoxylate + NADPH + H+ (R00465, EC 1.1.1.79). Catalysed by glyoxylate/hydroxypyruvate/2-ketogluconate reductase: ghrB; glyoxylate/hydroxypyruvate reductase: ghrA.
L-Glutamate => L-Glutamine. ATP + L-Glutamate + Ammonia <=> ADP + Orthophosphate + L-Glutamine (R00253, EC 6.3.1.2). Catalysed by glutamine synthetase: D5F51_00170.
D-Glycerate <=> 2-Hydroxy-3-oxopropanoate. D-Glycerate + NAD+ <=> 2-Hydroxy-3-oxopropanoate + NADH + H+ (R01745, EC 1.1.1.60). Catalysed by 2-hydroxy-3-oxopropionate reductase: D5F51_01965.
D-Glycerate <=> 2-Hydroxy-3-oxopropanoate. D-Glycerate + NADP+ <=> 2-Hydroxy-3-oxopropanoate + NADPH + H+ (R01747, EC 1.1.1.60). Catalysed by 2-hydroxy-3-oxopropionate reductase: D5F51_01965.
D-Glycerate => 2-Phospho-D-glycerate. D-Glycerate + ATP <=> 2-Phospho-D-glycerate + ADP (R08572, EC 2.7.1.165). Catalysed by glycerate 2-kinase: D5F51_01970.
Acetate => Acetyl-CoA. ATP + Acetate + CoA <=> AMP + Diphosphate + Acetyl-CoA (R00235, EC 6.2.1.1). Catalysed by acetyl-CoA synthetase: acs (D5F51_01680).
(R,R)-Tartaric acid <=> Oxaloacetate. (R,R)-Tartaric acid <=> Oxaloacetate + H2O (R00339, EC 4.2.1.32). Catalysed by L(+)-tartrate dehydratase alpha subunit: D5F51_19015; L(+)-tartrate dehydratase beta subunit: D5F51_19020.
4-Hydroxy-2-oxoglutarate <=> Pyruvate + Glyoxylate (R00470, EC 4.1.3.42). Catalysed by 2-dehydro-3-deoxyphosphogluconate aldolase / (4S)-4-hydroxy-2-oxoglutarate aldolase: D5F51_09625.
N-Formylderivatives => Formate. N-Formyl-L-glutamate + H2O <=> Formate + L-Glutamate (R00525, EC 3.5.1.68). Catalysed by N-formylglutamate deformylase: hutG (D5F51_09950).
N-Formylderivatives => Formate. 10-Formyltetrahydrofolate + H2O <=> Formate + Tetrahydrofolate (R00944, EC 3.5.1.10). Catalysed by formyltetrahydrofolate deformylase: purU (D5F51_09365).

Modules complete in this genome
Glyoxylate cycle (M00012)
Glycine cleavage system (M00621)
